A KEGG organism pathway
Organism: Tenacibaculum tangerinum (Prokaryotes > Bacteria > Bacteroidota > Tenacibaculum)
The steps and any description are KEGG's general ones. This genome's genes are matched to them by orthology.
Only part of this genome's gene assignments is listed here.

## Reaction sequence 1
Step 1: Acetyl-CoA + Oxaloacetate <=> Citrate. Citrate + CoA <=> Acetyl-CoA + H2O + Oxaloacetate (R00351, EC 2.3.3.1). Catalysed by citrate synthase: P8625_15520.
Step 2: Citrate <=> cis-Aconitate. Citrate <=> cis-Aconitate + H2O (R01325, EC 4.2.1.3). Catalysed by aconitate hydratase A / 2-methylisocitrate dehydratase: P8625_02130.
Step 3: cis-Aconitate <=> Isocitrate. Isocitrate <=> cis-Aconitate + H2O (R01900, EC 4.2.1.3). Catalysed by aconitate hydratase A / 2-methylisocitrate dehydratase: P8625_02130.
Step 4: Isocitrate => Glyoxylate. Isocitrate <=> Succinate + Glyoxylate (R00479, EC 4.1.3.1). Catalysed by isocitrate/methylisocitrate lyase: P8625_04515.
Step 5: Acetyl-CoA + Glyoxylate <=> (S)-Malate. (S)-Malate + CoA <=> Acetyl-CoA + H2O + Glyoxylate (R00472, EC 2.3.3.9). Catalysed by malate synthase: aceB (P8625_04520).
Step 6: (S)-Malate <=> Oxaloacetate. (S)-Malate + NAD+ <=> Oxaloacetate + NADH + H+ (R00342, EC 1.1.1.37). Catalysed by malate dehydrogenase: mdh (P8625_14795).

## Reaction sequence 2
Step 1: Propanoyl-CoA => (S)-Methylmalonyl-CoA. ATP + Propanoyl-CoA + HCO3- <=> ADP + Orthophosphate + (S)-Methylmalonyl-CoA (R01859, EC 6.4.1.3). Catalysed by propionyl-CoA carboxylase beta subunit: P8625_13590.
Step 2: (S)-Methylmalonyl-CoA => (R)-Methylmalonyl-CoA. (R)-Methylmalonyl-CoA <=> (S)-Methylmalonyl-CoA (R02765, EC 5.1.99.1). Catalysed by methylmalonyl-CoA/ethylmalonyl-CoA epimerase: mce (P8625_09435).
Step 3: (R)-Methylmalonyl-CoA <=> Succinyl-CoA (R00833, EC 5.4.99.2). Catalysed by methylmalonyl-CoA mutase: scpA (P8625_07325), P8625_07335.

## Further reactions
  Acetyl-CoA => Acetoacetyl-CoA. 2 Acetyl-CoA <=> CoA + Acetoacetyl-CoA (R00238, EC 2.3.1.9). Catalysed by acetyl-CoA C-acetyltransferase: P8625_15625.
  (2S)-Ethylmalonyl-CoA <=> (2R)-Ethylmalonyl-CoA (R09979, EC 5.1.99.1). Catalysed by methylmalonyl-CoA/ethylmalonyl-CoA epimerase: mce.
  Glycine => L-Serine. 5,10-Methylenetetrahydrofolate + Glycine + H2O <=> Tetrahydrofolate + L-Serine (R00945, EC 2.1.2.1). Catalysed by glycine hydroxymethyltransferase: glyA (P8625_04705).
  Glycine => Ammonia. Glycine + Tetrahydrofolate + NAD+ <=> 5,10-Methylenetetrahydrofolate + Ammonia + CO2 + NADH + H+ (R01221, EC 1.4.1.27). Catalysed by glycine cleavage system P protein (glycine dehydrogenase): gcvP (P8625_00280); dihydrolipoyl dehydrogenase: lpdA (P8625_04130), lpdA (P8625_14380); glycine cleavage system T protein (aminomethyltransferase): gcvT (P8625_03485); glycine cleavage system H protein: gcvH (P8625_09930).
  L-Glutamate => L-Glutamine. ATP + L-Glutamate + Ammonia <=> ADP + Orthophosphate + L-Glutamine (R00253, EC 6.3.1.2). Catalysed by glutamine synthetase: P8625_07895, P8625_07900.
  L-Glutamine + 2-Oxoglutarate => L-Glutamate. 2 L-Glutamate + 2 Oxidized ferredoxin <=> L-Glutamine + 2-Oxoglutarate + 2 Reduced ferredoxin + 2 H+ (R00021, EC 1.4.7.1). Catalysed by glutamate synthase (ferredoxin): gltB (P8625_07655).
  Acetate => Acetyl-CoA. ATP + Acetate + CoA <=> AMP + Diphosphate + Acetyl-CoA (R00235, EC 6.2.1.1). Catalysed by acetyl-CoA synthetase: acs (P8625_00895).

This pathway is Glyoxylate and dicarboxylate metabolism - Tenacibaculum tangerinum.
KEGG pathway ttg00630
Class: Metabolism > Carbohydrate metabolism

## Modules complete in this genome
  Glyoxylate cycle (M00012)
  Glycine cleavage system (M00621)
